Path2Models BMID000000141455: Reactions with no subsystem
Organism: Apis mellifera
17 reactions and 26 genes.

reaction | equation | compartment | EC | gene rule | PMID
R03157 | CoA + ATP + 3-hydroxypropanoate <=> 3-hydroxypropanoyl-CoA(4-) + ADP + phosphate | intracellular | 3.1.2.4, 6.2.1.- | Hibch | -
3'-Phosphoadenylylsulfate:chondroitin 4'-sulfotransferase | 3'-phosphoadenosine-5'-phosphosulfate + Chondroitin <=> Chondroitin 4-sulfate + adenosine 3',5'-bisphosphate | intracellular | 2.8.2.5 | LOC550998 | -
3-methyl-2-oxobutanoate:[dihydrolipoyllysine-residue (2-methylpropanoyl)transferase] lipoyllysine 2-oxidoreductase (decarboxylating, acceptor-2-methylpropanoylating) | H(+) + 3-methyl-2-oxobutanoate + Enzyme N6-(lipoyl)lysine <=> CO(2) + [Dihydrolipoyllysine-residue (2-methylpropanoyl)transferase] S-(2-methylpropanoyl)dihydrolipoyllysine | intracellular | 1.2.4.4 | BckdhB or BckdhA | -
(S)-3-Methyl-2-oxopentanoate:[dihydrolipoyllysine-residue (2-methylpropanoyl)transferase] lipoyllysine 2-oxidoreductase (decarboxylating, acceptor-2-methylpropanoylating) | H(+) + (S)-3-methyl-2-oxovalerate + Enzyme N6-(lipoyl)lysine <=> CO(2) + [Dihydrolipoyllysine-residue (2-methylpropanoyl)transferase] S-(2-methylbutanoyl)dihydrolipoyllysine | intracellular | 1.2.4.4 | BckdhB or BckdhA | -
4-methyl-2-oxopentanoate:[dihydrolipoyllysine-residue (2-methylpropanoyl)transferase] lipoyllysine 2-oxidoreductase (decarboxylating, acceptor-2-methylpropanoylating) | H(+) + 4-methyl-2-oxopentanoate + Enzyme N6-(lipoyl)lysine <=> CO(2) + [Dihydrolipoyllysine-residue (2-methylpropanoyl)transferase] S-(3-methylbutanoyl)dihydrolipoyllysine | intracellular | 1.2.4.4 | BckdhB or BckdhA | -
pyruvate:NAD+ 2-oxidoreductase (CoA-acetylating) | CoA + pyruvate + NAD(+) <=> NADH(2-) + CO(2) + acetyl-CoA(4-) | intracellular | 1.2.1.-, 1.2.1.51, 1.2.4.1, 1.8.1.4, 2.3.1.12 | Pdhb or LOC412522 or LOC551039 or LOC551103 or LOC551631 | -
Acetyl-CoA:carbon-dioxide ligase (ADP-forming) | acetyl-CoA(4-) + Carboxybiotin-carboxyl-carrier protein <=> malonyl-CoA(5-) + Holo-[carboxylase] | intracellular | 6.4.1.2 | ACC | -
biotin-carboxyl-carrier-protein:carbon-dioxide ligase (ADP-forming) | ATP + bicarbonate + Holo-[carboxylase] <=> Carboxybiotin-carboxyl-carrier protein + ADP + phosphate | intracellular | 6.3.4.14 | ACC | -
2-Oxoglutarate dehydrogenase complex | CoA + 2-oxoglutarate + NAD(+) <=> NADH(2-) + CO(2) + succinyl-CoA(5-) | intracellular | 1.2.1.52, 1.2.4.2, 1.8.1.4, 2.3.1.61 | Nc73EF or LOC409155 or LOC551039 | -
2-oxoglutarate:[dihydrolipoyllysine-residue succinyltransferase]-lipoyllysine 2-oxidoreductase (decarboxylating, acceptor-succinylating) | 2 H(+) + 2-oxoglutarate + Enzyme N6-(lipoyl)lysine <=> CO(2) + [Dihydrolipoyllysine-residue succinyltransferase] S-succinyldihydrolipoyllysine | intracellular | 1.2.4.2 | Nc73EF or LOC409155 or LOC551039 | -
Lactaldehyde:NAD+ 1-oxidoreductase | H(+) + NADH(2-) + methylglyoxal <=> lactaldehyde + NAD(+) | intracellular | 1.1.1.21 | LOC551968 | -
Propane-1,2-diol:NAD+ 1-oxidoreductase | H(+) + lactaldehyde + NADPH <=> propane-1,2-diol + NADP(+) | intracellular | 1.1.1.21 | LOC551968 | -
2-Propyn-1-al:NAD+ oxidoreductase | H2O + prop-2-ynal + NAD(+) <=> 2 H(+) + NADH(2-) + propynoate | intracellular | 1.2.1.3 | LOC408559 or Aldh7A1 or Aldh | -
citrate hydroxymutase | isocitrate(3-) <=> citrate | intracellular | 4.2.1.3 | LOC408446 or LOC409485 | -
methanol:hydrogen-peroxide oxidoreductase | 2 H2O + formaldehyde <=> methanol + hydrogen peroxide | intracellular | 1.11.1.21, 1.11.1.6, 1.11.1.7 | Prx6a or Cat or Tpx-4 or 727526 | -
succinate:acceptor oxidoreductase | AH2 + fumarate(2-) <=> succinate(2-) + an oxidized electron acceptor | intracellular | 1.3.99.1 | LOC409549 or SdhA or SdhB or SdhD | -
BIOMASS_REACTION | glycine + L-tyrosine zwitterion + L-aspartate(1-) + L-lysinium(1+) + L-threonine zwitterion + L-isoleucine zwitterion + L-leucine zwitterion + L-valine zwitterion + L-argininium(1+) + L-asparagine zwitterion + glutamate(1-) + L-glutamine zwitterion + L-proline + L-histidine zwitterion + L-alanine zwitterion + L-serine + L-cysteine zwitterion + L-methionine zwitterion + L-phenylalanine + L-tryptophan zwitterion + AMP + GMP(3-) + CMP + UMP(2-) + dAMP + dGMP(2-) + dCMP(2-) + dTMP + glycogen + ATP => ADP + phosphate + biomass | biomass | - | - | -

Genes: ACC, LOC551968, Hibch, LOC408559, Aldh7A1, Aldh, LOC550998, BckdhB, BckdhA, LOC408446, LOC409485, Prx6a, Cat, Tpx-4, 727526, Pdhb, LOC412522, LOC551039, LOC551103, LOC551631, Nc73EF, LOC409155, LOC409549, SdhA, SdhB, SdhD